Chromatin organisation > nucleosome remodeling > INO80 chromatin remodeling complex > component ARP5
Helianthus annuus, MapMan bin assignment (PLAZA 5.0)

Identifier: 12.4.3.2
Parent bin: Chromatin organisation > nucleosome remodeling > INO80 chromatin remodeling complex

Genes assigned to this bin (1):
- HanXRQChr09g0249981
